A KEGG organism pathway
Organism: Thiobacillus denitrificans (Prokaryotes > Bacteria > Betaproteobacteria > Thiobacillus)
Derived from the reference map by orthology, which does not show that the pathway is active here.

Reaction sequence 1 (genes listed for only part of it):
Step 1: Sulfur-carrier protein => Adenylyl-[sulfur-carrier protein]. Reaction R07459. No gene is listed for this step.
Step 2: Adenylyl-[sulfur-carrier protein] => Thiocarboxy-[sulfur-carrier protein]. Reaction R07461. No gene is listed for this step.
Step 3: New starting compound: Glycine => Iminoglycine. Glycine + Oxygen <=> Iminoglycine + Hydrogen peroxide (R07463, EC 1.4.3.19). Catalysed by glycine oxidase: Tbd_1866.
Step 4: 1-Deoxy-D-xylulose 5-phosphate + Iminoglycine + Thiocarboxy-[sulfur-carrier protein] => 2-[(2R,5Z)-2-Carboxy-4-methylthiazol-5(2H)-ylidene]ethyl phosphate. 1-Deoxy-D-xylulose 5-phosphate + Iminoglycine + Thiocarboxy-[sulfur-carrier protein] <=> 2-[(2R,5Z)-2-Carboxy-4-methylthiazol-5(2H)-ylidene]ethyl phosphate + Sulfur-carrier protein + 2 H2O (R10247, EC 2.8.1.10). Catalysed by thiazole synthase: Tbd_2126.
Step 5: 2-[(2R,5Z)-2-Carboxy-4-methylthiazol-5(2H)-ylidene]ethyl phosphate => 2-(2-Carboxy-4-methylthiazol-5-yl)ethyl phosphate. Reaction R09977. No gene is listed for this step.
Step 6: New starting compound: Aminoimidazole ribotide => 4-Amino-2-methyl-5-(phosphooxymethyl)pyrimidine. Aminoimidazole ribotide + S-Adenosyl-L-methionine <=> 4-Amino-2-methyl-5-(phosphooxymethyl)pyrimidine + 5'-Deoxyadenosine + L-Methionine + Formate + CO (R03472, EC 4.1.99.17). Catalysed by phosphomethylpyrimidine synthase: Tbd_2694.
Step 7: 4-Amino-2-methyl-5-(phosphooxymethyl)pyrimidine => 4-Amino-5-hydroxymethyl-2-methylpyrimidine diphosphate. ATP + 4-Amino-2-methyl-5-(phosphooxymethyl)pyrimidine <=> ADP + 4-Amino-5-hydroxymethyl-2-methylpyrimidine diphosphate (R04509, EC 2.7.4.7). Catalysed by hydroxymethylpyrimidine/phosphomethylpyrimidine kinase: Tbd_2555.
Step 8: 4-Amino-5-hydroxymethyl-2-methylpyrimidine diphosphate + 2-(2-Carboxy-4-methylthiazol-5-yl)ethyl phosphate => Thiamin monophosphate. 4-Amino-5-hydroxymethyl-2-methylpyrimidine diphosphate + 2-(2-Carboxy-4-methylthiazol-5-yl)ethyl phosphate <=> Thiamin monophosphate + Diphosphate + CO2 (R10712, EC 2.5.1.3). Catalysed by thiamine-phosphate pyrophosphorylase: Tbd_2556.
Step 9: Thiamin monophosphate => Thiamin diphosphate. ATP + Thiamin monophosphate <=> ADP + Thiamin diphosphate (R00617, EC 2.7.4.16). Catalysed by thiamine-monophosphate kinase: Tbd_2193.

Reaction sequence 2 (genes listed for only part of it):
Step 1: 5-(2-Hydroxyethyl)-4-methylthiazole => 4-Methyl-5-(2-phosphooxyethyl)thiazole. Reaction R04448. No gene is listed for this step.
Step 2: New starting compound: 4-Amino-5-hydroxymethyl-2-methylpyrimidine => 4-Amino-2-methyl-5-(phosphooxymethyl)pyrimidine. ATP + 4-Amino-5-hydroxymethyl-2-methylpyrimidine <=> ADP + 4-Amino-2-methyl-5-(phosphooxymethyl)pyrimidine (R03471, EC 2.7.1.49). Catalysed by hydroxymethylpyrimidine/phosphomethylpyrimidine kinase: Tbd_2555.
Step 3: 4-Amino-2-methyl-5-(phosphooxymethyl)pyrimidine => 4-Amino-5-hydroxymethyl-2-methylpyrimidine diphosphate. Reaction R04509 (Tbd_2555), as in step 7 of reaction sequence 1.
Step 4: 4-Amino-5-hydroxymethyl-2-methylpyrimidine diphosphate + 4-Methyl-5-(2-phosphooxyethyl)thiazole => Thiamin monophosphate. 4-Amino-5-hydroxymethyl-2-methylpyrimidine diphosphate + 4-Methyl-5-(2-phosphooxyethyl)thiazole <=> Diphosphate + Thiamin monophosphate (R03223, EC 2.5.1.3). Catalysed by thiamine-phosphate pyrophosphorylase: Tbd_2556.

Further reactions:
* Thiamin monophosphate => Thiamine. Thiamin monophosphate + H2O <=> Thiamine + Orthophosphate (R02135, EC 3.1.3.100). Catalysed by ribosome biogenesis GTPase / thiamine phosphate phosphatase: Tbd_1842.
* Thiamin diphosphate => Thiamin monophosphate. Thiamin diphosphate + H2O <=> Thiamin monophosphate + Orthophosphate (R00615, EC 3.6.1.-). Catalysed by ribosome biogenesis GTPase / thiamine phosphate phosphatase: Tbd_1842.
* Thiamin diphosphate => Thiamin triphosphate. Thiamin diphosphate + ADP <=> Thiamin triphosphate + AMP (R11319, EC 2.7.4.3). Catalysed by adenylate kinase: Tbd_1504.
* D-Glyceraldehyde 3-phosphate + Pyruvate => 1-Deoxy-D-xylulose 5-phosphate. Pyruvate + D-Glyceraldehyde 3-phosphate <=> 1-Deoxy-D-xylulose 5-phosphate + CO2 (R05636, EC 2.2.1.7). Catalysed by 1-deoxy-D-xylulose-5-phosphate synthase: Tbd_0879.
* [Enzyme]-cysteine + L-Cysteine => [Enzyme]-S-sulfanylcysteine. [Enzyme]-cysteine + L-Cysteine <=> [Enzyme]-S-sulfanylcysteine + L-Alanine (R07460, EC 2.8.1.7). Catalysed by cysteine desulfurase: Tbd_1164.

The pathway described above: Thiamine metabolism - Thiobacillus denitrificans
KEGG pathway tbd00730
Class: Metabolism > Metabolism of cofactors and vitamins
